A KEGG organism pathway
Organism: Streptococcus dysgalactiae subsp. equisimilis RE378 (Prokaryotes > Bacteria > Bacilli > Streptococcus)
The steps and any description are KEGG's general ones. This genome's genes are matched to them by orthology.

Reaction sequence 1 (genes listed for only part of it)
(1) Acetyl-CoA <=> Acetoacetyl-CoA. 2 Acetyl-CoA <=> CoA + Acetoacetyl-CoA (R00238, EC 2.3.1.9). Catalysed by acetyl-CoA C-acetyltransferase: GGS_0536, atoB (GGS_1533).
(2) Acetoacetyl-CoA + Acetyl-CoA => (S)-3-Hydroxy-3-methylglutaryl-CoA. (S)-3-Hydroxy-3-methylglutaryl-CoA + CoA <=> Acetyl-CoA + H2O + Acetoacetyl-CoA (R01978, EC 2.3.3.10). Catalysed by hydroxymethylglutaryl-CoA synthase: mvaS2 (GGS_0810).
(3) (S)-3-Hydroxy-3-methylglutaryl-CoA => Acetoacetate + Acetyl-CoA. Reaction R01360. No gene is listed for this step.
(4) Acetoacetate <=> (R)-3-Hydroxybutanoate. (R)-3-Hydroxybutanoate + NAD+ <=> Acetoacetate + NADH + H+ (R01361, EC 1.1.1.30). Catalysed by 3-hydroxybutyrate dehydrogenase: GGS_1536.
(5) From the product of step 3: Acetoacetate => Acetone. Reaction R01366. No gene is listed for this step.

Further reactions
  Succinate semialdehyde => Succinate. Succinate semialdehyde + NAD+ + H2O <=> Succinate + NADH + H+ (R00713, EC 1.2.1.16). Catalysed by succinate-semialdehyde dehydrogenase / glutarate-semialdehyde dehydrogenase: gabD (GGS_1092).
  Succinate semialdehyde => Succinate. Succinate semialdehyde + NADP+ + H2O <=> Succinate + NADPH + H+ (R00714, EC 1.2.1.16, 1.2.1.79). Catalysed by succinate-semialdehyde dehydrogenase / glutarate-semialdehyde dehydrogenase: gabD.
  Acetoacetyl-CoA <=> Acetoacetate. Acetoacetyl-CoA + Acetate <=> Acetoacetate + Acetyl-CoA (R01359, EC 2.8.3.8). Catalysed by acetate CoA/acetoacetate CoA-transferase alpha subunit: atoD.1 (GGS_1534); acetate CoA/acetoacetate CoA-transferase beta subunit: atoA (GGS_1535).
  Pyruvate => Acetyl-CoA. Acetyl-CoA + Formate <=> CoA + Pyruvate (R00212, EC 2.3.1.54). Catalysed by formate C-acetyltransferase: pfl (GGS_1714).
  Pyruvate => Acetyl-CoA. 2 Reduced ferredoxin + Acetyl-CoA + CO2 + 2 H+ <=> 2 Oxidized ferredoxin + Pyruvate + CoA (R01196, EC 1.2.7.1). Catalysed by pyruvate-ferredoxin/flavodoxin oxidoreductase: GGS_1817.
  Butanal => Butanoyl-CoA. Butanal + CoA + NAD+ <=> Butanoyl-CoA + NADH + H+ (R01172, EC 1.2.1.10). Catalysed by acetaldehyde dehydrogenase (acetylating): adh2 (GGS_1819); acetaldehyde dehydrogenase / alcohol dehydrogenase: adh2 (GGS_0059), adh2 (GGS_1830).
  Butanoyl-CoA <=> Butanoic acid. Butanoyl-CoA + Acetate <=> Butanoic acid + Acetyl-CoA (R01179, EC 2.8.3.8). Catalysed by acetate CoA/acetoacetate CoA-transferase alpha subunit: atoD.1; acetate CoA/acetoacetate CoA-transferase beta subunit: atoA.
  (S)-3-Hydroxybutanoyl-CoA <=> Acetoacetyl-CoA. (S)-3-Hydroxybutanoyl-CoA + NAD+ <=> Acetoacetyl-CoA + NADH + H+ (R01975, EC 1.1.1.35). Catalysed by 3-hydroxyacyl-CoA dehydrogenase: GGS_1465.

The pathway described above: Butanoate metabolism - Streptococcus dysgalactiae subsp. equisimilis RE378
KEGG pathway sda00650
Class: Metabolism > Carbohydrate metabolism
